Organism: Glycine max
Source: MapMan bin assignment (MapMan store resource 533)

Genes assigned to this bin (2):
- LOC100798513 (DNA mismatch repair protein MSH1, mitochondrial)
- MSH1 (DNA mismatch repair protein)

MapMan bin: Cell division > DNA replication > organelle machinery > genome stability maintenance > regulatory protein (MSH1)
Identifier: 13.1.6.8.5
Parent bin: Cell division > DNA replication > organelle machinery > genome stability maintenance
